A KEGG organism pathway
Organism: Mesoplasma florum W37 (Prokaryotes > Bacteria > Mycoplasmatota > Mesoplasma)
Derived from the reference map by orthology, which does not show that the pathway is active here.

Reactions
- L-Tyrosine => L-Tyrosyl-tRNA(Tyr). ATP + L-Tyrosine + tRNA(Tyr) <=> AMP + Diphosphate + L-Tyrosyl-tRNA(Tyr) (R02918, EC 6.1.1.1). Catalysed by tyrosyl-tRNA synthetase: mflW37_6340.
- L-Alanine => L-Alanyl-tRNA. ATP + L-Alanine + tRNA(Ala) <=> AMP + Diphosphate + L-Alanyl-tRNA (R03038, EC 6.1.1.7). Catalysed by alanyl-tRNA synthetase: mflW37_6560.
- L-Arginine => L-Arginyl-tRNA(Arg). ATP + L-Arginine + tRNA(Arg) <=> AMP + Diphosphate + L-Arginyl-tRNA(Arg) (R03646, EC 6.1.1.19). Catalysed by arginyl-tRNA synthetase: mflW37_6020.
- L-Asparagine => L-Asparaginyl-tRNA(Asn). ATP + L-Asparagine + tRNA(Asn) <=> AMP + Diphosphate + L-Asparaginyl-tRNA(Asn) (R03648, EC 6.1.1.22). Catalysed by asparaginyl-tRNA synthetase: mflW37_5110.
- L-Asparaginyl-tRNA(Asn) => L-Aspartyl-tRNA(Asn). L-Asparaginyl-tRNA(Asn) + L-Glutamate + Orthophosphate + ADP <=> L-Aspartyl-tRNA(Asn) + L-Glutamine + ATP + H2O (R04212, EC 6.3.5.6). Catalysed by aspartyl-tRNA(Asn)/glutamyl-tRNA(Gln) amidotransferase subunit A: mflW37_1670; aspartyl-tRNA(Asn)/glutamyl-tRNA(Gln) amidotransferase subunit B: mflW37_1680; aspartyl-tRNA(Asn)/glutamyl-tRNA(Gln) amidotransferase subunit C: mflW37_1660.
- L-Cysteine => L-Cysteinyl-tRNA(Cys). ATP + L-Cysteine + tRNA(Cys) <=> AMP + Diphosphate + L-Cysteinyl-tRNA(Cys) (R03650, EC 6.1.1.16). Catalysed by cysteinyl-tRNA synthetase: mflW37_0940.
- L-Glutamate => L-Glutamyl-tRNA(Gln). ATP + L-Glutamate + tRNA(Gln) <=> AMP + Diphosphate + L-Glutamyl-tRNA(Gln) (R03651, EC 6.1.1.24). Catalysed by nondiscriminating glutamyl-tRNA synthetase: mflW37_6970.
- Glutaminyl-tRNA => L-Glutamyl-tRNA(Gln). Glutaminyl-tRNA + L-Glutamate + Orthophosphate + ADP <=> L-Glutamyl-tRNA(Gln) + L-Glutamine + ATP + H2O (R03905, EC 6.3.5.7). Catalysed by aspartyl-tRNA(Asn)/glutamyl-tRNA(Gln) amidotransferase subunit A: mflW37_1670; aspartyl-tRNA(Asn)/glutamyl-tRNA(Gln) amidotransferase subunit B: mflW37_1680; aspartyl-tRNA(Asn)/glutamyl-tRNA(Gln) amidotransferase subunit C: mflW37_1660.
- Glycine => Glycyl-tRNA(Gly). ATP + Glycine + tRNA(Gly) <=> AMP + Diphosphate + Glycyl-tRNA(Gly) (R03654, EC 6.1.1.14). Catalysed by glycyl-tRNA synthetase: mflW37_2760.
- L-Histidine => L-Histidyl-tRNA(His). ATP + L-Histidine + tRNA(His) <=> AMP + Diphosphate + L-Histidyl-tRNA(His) (R03655, EC 6.1.1.21). Catalysed by histidyl-tRNA synthetase: mflW37_3870.
- L-Isoleucine => L-Isoleucyl-tRNA(Ile). ATP + L-Isoleucine + tRNA(Ile) <=> AMP + Diphosphate + L-Isoleucyl-tRNA(Ile) (R03656, EC 6.1.1.5). Catalysed by isoleucyl-tRNA synthetase: mflW37_4120.
- L-Leucine => L-Leucyl-tRNA. ATP + L-Leucine + tRNA(Leu) <=> AMP + Diphosphate + L-Leucyl-tRNA (R03657, EC 6.1.1.4). Catalysed by leucyl-tRNA synthetase: mflW37_5190.
- L-Lysine => L-Lysyl-tRNA. ATP + L-Lysine + tRNA(Lys) <=> AMP + Diphosphate + L-Lysyl-tRNA (R03658, EC 6.1.1.6). Catalysed by lysyl-tRNA synthetase, class II: mflW37_0270.
- L-Methionine => L-Methionyl-tRNA. ATP + L-Methionine + tRNA(Met) <=> AMP + Diphosphate + L-Methionyl-tRNA (R03659, EC 6.1.1.10). Catalysed by methionyl-tRNA synthetase: mflW37_0390.
- L-Methionyl-tRNA + 10-Formyltetrahydrofolate <=> Tetrahydrofolate + N-Formylmethionyl-tRNA (R03940, EC 2.1.2.9). Catalysed by methionyl-tRNA formyltransferase: mflW37_4330.
- L-Phenylalanine => L-Phenylalanyl-tRNA(Phe). ATP + L-Phenylalanine + tRNA(Phe) <=> AMP + Diphosphate + L-Phenylalanyl-tRNA(Phe) (R03660, EC 6.1.1.20). Catalysed by phenylalanyl-tRNA synthetase alpha chain: mflW37_4220; phenylalanyl-tRNA synthetase beta chain: mflW37_4210.
- L-Proline => L-Prolyl-tRNA(Pro). ATP + L-Proline + tRNA(Pro) <=> AMP + Diphosphate + L-Prolyl-tRNA(Pro) (R03661, EC 6.1.1.15). Catalysed by prolyl-tRNA synthetase: mflW37_5070.
- L-Serine => L-Seryl-tRNA(Ser). ATP + L-Serine + tRNA(Ser) <=> AMP + Diphosphate + L-Seryl-tRNA(Ser) (R03662, EC 6.1.1.11). Catalysed by seryl-tRNA synthetase: mflW37_0180.
- L-Threonine => L-Threonyl-tRNA(Thr). ATP + L-Threonine + tRNA(Thr) <=> AMP + Diphosphate + L-Threonyl-tRNA(Thr) (R03663, EC 6.1.1.3). Catalysed by threonyl-tRNA synthetase: mflW37_1830.
- L-Tryptophan => L-Tryptophanyl-tRNA(Trp). ATP + L-Tryptophan + tRNA(Trp) <=> AMP + Diphosphate + L-Tryptophanyl-tRNA(Trp) (R03664, EC 6.1.1.2). Catalysed by tryptophanyl-tRNA synthetase: mflW37_1980.
- L-Valine => L-Valyl-tRNA(Val). ATP + L-Valine + tRNA(Val) <=> AMP + Diphosphate + L-Valyl-tRNA(Val) (R03665, EC 6.1.1.9). Catalysed by valyl-tRNA synthetase: mflW37_3750.
- L-Aspartate => L-Aspartyl-tRNA(Asp). tRNA(Asp) + L-Aspartate + ATP <=> L-Aspartyl-tRNA(Asp) + Diphosphate + AMP (R05577, EC 6.1.1.12). Catalysed by aspartyl-tRNA synthetase: mflW37_3860.
- L-Glutamate => L-Glutamyl-tRNA(Glu). tRNA(Glu) + L-Glutamate + ATP <=> L-Glutamyl-tRNA(Glu) + Diphosphate + AMP (R05578, EC 6.1.1.24). Catalysed by nondiscriminating glutamyl-tRNA synthetase: mflW37_6970.
- L-Serine => L-Seryl-tRNA(Sec). ATP + L-Serine + tRNA(Sec) <=> AMP + Diphosphate + L-Seryl-tRNA(Sec) (R08218, EC 6.1.1.11). Catalysed by seryl-tRNA synthetase: mflW37_0180.

Other genes on the map
- mflW37_tRNA230: tRNA-Ala [K14218]
- mflW37_tRNA250: tRNA-Arg [K14219]
- mflW37_tRNA270: tRNA-Arg [K14219]
- mflW37_tRNA020: tRNA-Asn [K14220]
- mflW37_tRNA180: tRNA-Asp [K14221]
- mflW37_tRNA260: tRNA-Cys [K14222]
- mflW37_tRNA120: tRNA-Gln [K14223]
- mflW37_tRNA030: tRNA-Glu [K14224]
- mflW37_tRNA090: tRNA-Gly [K14225]
- mflW37_tRNA010: tRNA-His [K14226]
- mflW37_tRNA160: tRNA-Ile [K14227]
- mflW37_tRNA070: tRNA-Leu [K14228]
- mflW37_tRNA080: tRNA-Leu [K14228]
- mflW37_tRNA100: tRNA-Leu [K14228]
- mflW37_tRNA060: tRNA-Lys [K14229]
- mflW37_tRNA110: tRNA-Lys [K14229]
- mflW37_tRNA190: tRNA-Met [K14230]
- mflW37_tRNA210: tRNA-Met [K14230]
- mflW37_tRNA220: tRNA-Met [K14230]
- mflW37_tRNA170: tRNA-Phe [K14231]
- mflW37_tRNA240: tRNA-Pro [K14232]
- mflW37_tRNA150: tRNA-Ala [K14233]
- mflW37_tRNA200: tRNA-Trp [K14233]
- mflW37_tRNA050: tRNA-Thr [K14234]
- mflW37_tRNA140: tRNA-Thr [K14234]
- mflW37_tRNA280: tRNA-Trp [K14235]
- mflW37_tRNA130: tRNA-Tyr [K14236]
- mflW37_tRNA040: tRNA-Val [K14237]
- mflW37_tRNA290: tRNA-Sec [K14238]

The pathway described above: Aminoacyl-tRNA biosynthesis - Mesoplasma florum W37
KEGG pathway mfw00970
Class: Genetic Information Processing > Translation
